# Chromatin organisation > DNA methylation > RNA-independent DNA methylation > BRAT1-BRP1 anti-silencing regulator complex

Organism: Fragaria vesca
Source: MapMan bin assignment (PLAZA 5.0)

Chromatin organisation > DNA methylation > RNA-independent DNA methylation > BRAT1-BRP1 anti-silencing regulator complex > component BRAT1 (2):
- FvH4_1g28290
- FvH4_4g10720

Chromatin organisation > DNA methylation > RNA-independent DNA methylation > BRAT1-BRP1 anti-silencing regulator complex > component BRP1 (1):
FvH4_3g19240

Identifier: 12.5.2.6
Parent bin: Chromatin organisation > DNA methylation > RNA-independent DNA methylation
Child terms with annotated genes: Chromatin organisation > DNA methylation > RNA-independent DNA methylation > BRAT1-BRP1 anti-silencing regulator complex > component BRAT1 (2); Chromatin organisation > DNA methylation > RNA-independent DNA methylation > BRAT1-BRP1 anti-silencing regulator complex > component BRP1 (1)
